# Protein biosynthesis > aminoacyl-tRNA synthetase activities > leucine-tRNA ligase

Organism: Digitaria exilis
Source: MapMan bin assignment (PLAZA 5.0)

Genes assigned to this bin (4):
Dexi5B01G0009390, Dexi2B01G0021270, DexiUA01G0024120, Dexi5A01G0008940

Identifier: 17.2.12
Parent bin: Protein biosynthesis > aminoacyl-tRNA synthetase activities
